1,6-anhydro-N-acetylmuramate degradation in Rhodopseudomonas faecalis

Class: Amino-sugar metabolism. Proteins placed by automatic annotation (unreviewed entries).

Member: anhydro-N-acetylmuramic acid kinase (EC 2.7.1.170). Genes: anmK (BJ122_10655, A0A318TFW9)
  1,6-anhydro-N-acetyl-beta-muramate + ATP + H2O = N-acetyl-D-muramate 6-phosphate + ADP + H(+) [RHEA:24952]
